S-adenosyl-L-methionine biosynthesis in Ehrlichia chaffeensis str. Arkansas

Class: Amino-acid biosynthesis. Proteins placed by automatic annotation (unreviewed entries).

Other members. Genes: metK (ECH_0018, Q2GI80)
